Clusters of the STRING functional association network
Organism: Herminiimonas arsenicoxydans

Chlorocyclohexane and chlorobenzene degradation, and Sodium/solute symporter: HEAR0666 (Hypothetical protein); hadL (2-haloacid dehalogenase); HEAR0668 (Putative cation/acetate symporter ActP-like (Acetate transporter ActP)); HEAR0669 (Hypothetical protein); dehH (Haloacetate dehalogenase)
Mixed, incl. Pirin, and Beta-lactamase: HEAR0030 (Putative pirin-related protein); HEAR0452 (Putative LysR-family transcriptional regulator); HEAR0453 (Putative pirin protein); azoR (FMN-dependent NADH-azoreductase); HEAR0566 (Putative Permease of the drug/metabolite transporter (DMT) superfamily); qor (Quinone oxidoreductase, NADPH-dependent); HEAR0680 (Conserved hypothetical protein, putative hydrolase); alkB (Alkylated DNA repair protein AlkB); HEAR1491 (Conserved hypothetical protein); HEAR2331 (Conserved hypothetical protein); HEAR2332 (LigB domain-containing protein); HEAR3271 (Putative OsmC-like protein); HEAR3272 (Conserved hypothetical protein, putative pirin domain)
Pirin, and Ferrous iron binding: HEAR0030 (Putative pirin-related protein); HEAR0452 (Putative LysR-family transcriptional regulator); HEAR0453 (Putative pirin protein); HEAR2331 (Conserved hypothetical protein); HEAR2332 (LigB domain-containing protein)
Mixed, incl. Beta-lactamase, and Pirin, C-terminal domain: HEAR0680 (Conserved hypothetical protein, putative hydrolase); alkB (Alkylated DNA repair protein AlkB); HEAR1491 (Conserved hypothetical protein); HEAR3271 (Putative OsmC-like protein); HEAR3272 (Conserved hypothetical protein, putative pirin domain)
Mostly uncharacterized, incl. Alcohol dehydrogenase, zinc-type, conserved site, and Cell wall: corA-2 (Putative Magnesium and cobalt transport protein CorA); HEAR0080 (Conserved hypothetical protein); HEAR0081 (Putative Fe-S oxidoreductase); HEAR0159 (Putative Permease of the major facilitator superfamily); HEAR0160 (Putative exported alkaline phosphatase); HEAR0297 (Hypothetical protein); HEAR0298 (Conserved hypothetical protein, putative nucleoside-diphosphate sugar ); HEAR0676 (Conserved hypothetical protein); HEAR0677 (Hypothetical protein); HEAR0678 (Hypothetical protein); HEAR0679 (Hypothetical protein); HEAR0798 (Putative NADH dehydrogenase/NAD(P)H nitroreductase RutE (Pyrimidine ut); frmC (S-formylglutathione hydrolase); HEAR1070 (S-(hydroxymethyl)glutathione dehydrogenase); minE (Cell division topological specificity factor); minD (Septum site-determining protein MinD (Cell division inhibitor MinD)); minC (Putative Septum formation inhibitor MinC); rdgC (Recombination-associated protein RdgC); HEAR1075 (Conserved hypothetical protein); guaD (Guanine deaminase (Guanase) (Guanine aminase) (Guanine aminohydrolase)); HEAR1610 (Zinc-containing alcohol dehydrogenase superfamily); HEAR1611 (Conserved hypothetical protein); HEAR1835 (Conserved hypothetical protein); HEAR1836 (Conserved hypothetical protein); HEAR2034 (ATPase, AAA family protein); HEAR2035 (NADH dehydrogenase); frmB (S-formylglutathione hydrolase); HEAR2037 (Conserved hypothetical protein); HEAR2038 (Conserved hypothetical protein); HEAR2039 (S-(hydroxymethyl)glutathione dehydrogenase); frmR (Repressor FrmR); HEAR2041 (Putative nitrilase (nthA-like)); HEAR2042 (Conserved hypothetical protein, putative N-acetyltransferase); HEAR2043 (Conserved hypothetical protein); HEAR2044 (Putative transcriptional regulator, LysR family); HEAR2046 (Conserved hypothetical protein); fdhA2 (Glutathione-independent formaldehyde dehydrogenase (FDH) (FALDH)); HEAR2049 (Hypothetical protein); HEAR2143 (Putative glyoxalase/bleomycin resistance protein/dioxygenase domain); HEAR2366 (Putative alcohol dehydrogenase (ADH) (part 2)); HEAR2367 (Putative alcohol dehydrogenase (ADH)(part 1)); HEAR2368 (Hypothetical protein); HEAR2369 (Conserved hypothetical protein); HEAR2370 (Hypothetical protein); HEAR2402 (NADP-dependent L-serine/L-allo-threonine dehydrogenase); HEAR2502 (Hypothetical protein); HEAR2503 (Monooxygenase, FAD binding); HEAR2527 (Conserved hypothetical protein); HEAR2528 (Conserved hypothetical protein); HEAR2529 (Putative phosphoribosyltransferase); HEAR2530 (Putative erythromycin esterase); HEAR2565 (Conserved hypothetical protein); HEAR2566 (Conserved hypothetical protein); HEAR2567 (Conserved hypothetical protein); HEAR3280 (Conserved hypothetical protein); HEAR3281 (Hypothetical protein); HEAR3282 (Conserved hypothetical protein, putative sulfurtransferase); HEAR3283 (Putative pseudouridylate synthase 23S RNA-specific); HEAR3284 (Hypothetical protein); HEAR3390 (Conserved hypothetical protein)
Mixed, incl. Alcohol dehydrogenase, zinc-type, conserved site, and Esterase-like: HEAR0159 (Putative Permease of the major facilitator superfamily); HEAR0160 (Putative exported alkaline phosphatase); HEAR0297 (Hypothetical protein); HEAR0298 (Conserved hypothetical protein, putative nucleoside-diphosphate sugar ); frmC (S-formylglutathione hydrolase); HEAR1070 (S-(hydroxymethyl)glutathione dehydrogenase); minE (Cell division topological specificity factor); minD (Septum site-determining protein MinD (Cell division inhibitor MinD)); minC (Putative Septum formation inhibitor MinC); rdgC (Recombination-associated protein RdgC); HEAR1075 (Conserved hypothetical protein); HEAR1610 (Zinc-containing alcohol dehydrogenase superfamily); HEAR1611 (Conserved hypothetical protein); HEAR2034 (ATPase, AAA family protein); HEAR2035 (NADH dehydrogenase); frmB (S-formylglutathione hydrolase); HEAR2037 (Conserved hypothetical protein); HEAR2038 (Conserved hypothetical protein); HEAR2039 (S-(hydroxymethyl)glutathione dehydrogenase); frmR (Repressor FrmR); HEAR2041 (Putative nitrilase (nthA-like)); HEAR2042 (Conserved hypothetical protein, putative N-acetyltransferase); HEAR2043 (Conserved hypothetical protein); HEAR2044 (Putative transcriptional regulator, LysR family); fdhA2 (Glutathione-independent formaldehyde dehydrogenase (FDH) (FALDH)); HEAR2049 (Hypothetical protein); HEAR2366 (Putative alcohol dehydrogenase (ADH) (part 2)); HEAR2367 (Putative alcohol dehydrogenase (ADH)(part 1)); HEAR2368 (Hypothetical protein); HEAR2369 (Conserved hypothetical protein); HEAR2370 (Hypothetical protein); HEAR2565 (Conserved hypothetical protein); HEAR2566 (Conserved hypothetical protein); HEAR2567 (Conserved hypothetical protein)
Mixed, incl. Alcohol dehydrogenase, zinc-type, conserved site, and Esterase-like: frmC (S-formylglutathione hydrolase); HEAR1070 (S-(hydroxymethyl)glutathione dehydrogenase); HEAR2034 (ATPase, AAA family protein); HEAR2035 (NADH dehydrogenase); frmB (S-formylglutathione hydrolase); HEAR2037 (Conserved hypothetical protein); HEAR2038 (Conserved hypothetical protein); HEAR2039 (S-(hydroxymethyl)glutathione dehydrogenase); frmR (Repressor FrmR); HEAR2041 (Putative nitrilase (nthA-like)); HEAR2042 (Conserved hypothetical protein, putative N-acetyltransferase); HEAR2043 (Conserved hypothetical protein); HEAR2044 (Putative transcriptional regulator, LysR family); fdhA2 (Glutathione-independent formaldehyde dehydrogenase (FDH) (FALDH)); HEAR2049 (Hypothetical protein); HEAR2366 (Putative alcohol dehydrogenase (ADH) (part 2)); HEAR2367 (Putative alcohol dehydrogenase (ADH)(part 1)); HEAR2368 (Hypothetical protein); HEAR2369 (Conserved hypothetical protein); HEAR2370 (Hypothetical protein)
Mixed, incl. Ethanol oxidation, and Esterase-like: frmC (S-formylglutathione hydrolase); HEAR1070 (S-(hydroxymethyl)glutathione dehydrogenase); HEAR2034 (ATPase, AAA family protein); HEAR2035 (NADH dehydrogenase); frmB (S-formylglutathione hydrolase); HEAR2037 (Conserved hypothetical protein); HEAR2038 (Conserved hypothetical protein); HEAR2039 (S-(hydroxymethyl)glutathione dehydrogenase); frmR (Repressor FrmR); HEAR2041 (Putative nitrilase (nthA-like)); HEAR2042 (Conserved hypothetical protein, putative N-acetyltransferase); HEAR2043 (Conserved hypothetical protein); HEAR2044 (Putative transcriptional regulator, LysR family); fdhA2 (Glutathione-independent formaldehyde dehydrogenase (FDH) (FALDH)); HEAR2049 (Hypothetical protein)
Mixed, incl. Ethanol oxidation, and Esterase-like: frmC (S-formylglutathione hydrolase); HEAR1070 (S-(hydroxymethyl)glutathione dehydrogenase); HEAR2034 (ATPase, AAA family protein); HEAR2035 (NADH dehydrogenase); frmB (S-formylglutathione hydrolase); HEAR2037 (Conserved hypothetical protein); HEAR2038 (Conserved hypothetical protein); HEAR2039 (S-(hydroxymethyl)glutathione dehydrogenase); frmR (Repressor FrmR); fdhA2 (Glutathione-independent formaldehyde dehydrogenase (FDH) (FALDH))
Ethanol oxidation, and Esterase-like: frmC (S-formylglutathione hydrolase); HEAR1070 (S-(hydroxymethyl)glutathione dehydrogenase); frmB (S-formylglutathione hydrolase); HEAR2039 (S-(hydroxymethyl)glutathione dehydrogenase); fdhA2 (Glutathione-independent formaldehyde dehydrogenase (FDH) (FALDH))
Mixed, incl. Dodecin, and Naphthalene degradation: HEAR2366 (Putative alcohol dehydrogenase (ADH) (part 2)); HEAR2367 (Putative alcohol dehydrogenase (ADH)(part 1)); HEAR2368 (Hypothetical protein); HEAR2369 (Conserved hypothetical protein); HEAR2370 (Hypothetical protein)
Mixed, incl. Regulation of cell cycle, and NUBPL iron-transfer P-loop NTPase: HEAR0159 (Putative Permease of the major facilitator superfamily); HEAR0160 (Putative exported alkaline phosphatase); HEAR0297 (Hypothetical protein); HEAR0298 (Conserved hypothetical protein, putative nucleoside-diphosphate sugar ); minE (Cell division topological specificity factor); minD (Septum site-determining protein MinD (Cell division inhibitor MinD)); minC (Putative Septum formation inhibitor MinC); rdgC (Recombination-associated protein RdgC); HEAR1075 (Conserved hypothetical protein); HEAR2565 (Conserved hypothetical protein); HEAR2566 (Conserved hypothetical protein); HEAR2567 (Conserved hypothetical protein)
Regulation of cell cycle, and NUBPL iron-transfer P-loop NTPase: minE (Cell division topological specificity factor); minD (Septum site-determining protein MinD (Cell division inhibitor MinD)); minC (Putative Septum formation inhibitor MinC); rdgC (Recombination-associated protein RdgC); HEAR1075 (Conserved hypothetical protein)
Mixed, incl. Restriction endonuclease type II-like, and Major Facilitator Superfamily: HEAR0159 (Putative Permease of the major facilitator superfamily); HEAR0160 (Putative exported alkaline phosphatase); HEAR2565 (Conserved hypothetical protein); HEAR2566 (Conserved hypothetical protein); HEAR2567 (Conserved hypothetical protein)
Mixed, incl. Protein of unknown function DUF488, and Cell wall: corA-2 (Putative Magnesium and cobalt transport protein CorA); HEAR0080 (Conserved hypothetical protein); HEAR0081 (Putative Fe-S oxidoreductase); HEAR0676 (Conserved hypothetical protein); HEAR0677 (Hypothetical protein); HEAR0678 (Hypothetical protein); HEAR0679 (Hypothetical protein); HEAR0798 (Putative NADH dehydrogenase/NAD(P)H nitroreductase RutE (Pyrimidine ut); guaD (Guanine deaminase (Guanase) (Guanine aminase) (Guanine aminohydrolase)); HEAR1835 (Conserved hypothetical protein); HEAR1836 (Conserved hypothetical protein); HEAR2046 (Conserved hypothetical protein); HEAR2143 (Putative glyoxalase/bleomycin resistance protein/dioxygenase domain); HEAR2402 (NADP-dependent L-serine/L-allo-threonine dehydrogenase); HEAR2502 (Hypothetical protein); HEAR2503 (Monooxygenase, FAD binding); HEAR2527 (Conserved hypothetical protein); HEAR2528 (Conserved hypothetical protein); HEAR2529 (Putative phosphoribosyltransferase); HEAR2530 (Putative erythromycin esterase); HEAR3280 (Conserved hypothetical protein); HEAR3281 (Hypothetical protein); HEAR3282 (Conserved hypothetical protein, putative sulfurtransferase); HEAR3283 (Putative pseudouridylate synthase 23S RNA-specific); HEAR3284 (Hypothetical protein); HEAR3390 (Conserved hypothetical protein)
Mixed, incl. Cell wall, and Oxidoreductase activity, acting on paired donors, with incorporation or reduction of molecular oxygen: corA-2 (Putative Magnesium and cobalt transport protein CorA); HEAR0080 (Conserved hypothetical protein); HEAR0081 (Putative Fe-S oxidoreductase); HEAR0798 (Putative NADH dehydrogenase/NAD(P)H nitroreductase RutE (Pyrimidine ut); guaD (Guanine deaminase (Guanase) (Guanine aminase) (Guanine aminohydrolase)); HEAR2143 (Putative glyoxalase/bleomycin resistance protein/dioxygenase domain); HEAR2402 (NADP-dependent L-serine/L-allo-threonine dehydrogenase); HEAR2502 (Hypothetical protein); HEAR2503 (Monooxygenase, FAD binding); HEAR2527 (Conserved hypothetical protein); HEAR2528 (Conserved hypothetical protein); HEAR2529 (Putative phosphoribosyltransferase); HEAR2530 (Putative erythromycin esterase); HEAR3280 (Conserved hypothetical protein); HEAR3281 (Hypothetical protein); HEAR3282 (Conserved hypothetical protein, putative sulfurtransferase); HEAR3283 (Putative pseudouridylate synthase 23S RNA-specific); HEAR3284 (Hypothetical protein); HEAR3390 (Conserved hypothetical protein)
Mixed, incl. Cell wall, and Magnesium/cobalt transport protein CorA: corA-2 (Putative Magnesium and cobalt transport protein CorA); HEAR0080 (Conserved hypothetical protein); HEAR0081 (Putative Fe-S oxidoreductase); HEAR0798 (Putative NADH dehydrogenase/NAD(P)H nitroreductase RutE (Pyrimidine ut); guaD (Guanine deaminase (Guanase) (Guanine aminase) (Guanine aminohydrolase)); HEAR2143 (Putative glyoxalase/bleomycin resistance protein/dioxygenase domain); HEAR2402 (NADP-dependent L-serine/L-allo-threonine dehydrogenase); HEAR2502 (Hypothetical protein); HEAR2503 (Monooxygenase, FAD binding); HEAR2527 (Conserved hypothetical protein); HEAR2528 (Conserved hypothetical protein); HEAR2529 (Putative phosphoribosyltransferase); HEAR2530 (Putative erythromycin esterase); HEAR3390 (Conserved hypothetical protein)
Mixed, incl. Dodecin, and FAD-binding domain: HEAR2143 (Putative glyoxalase/bleomycin resistance protein/dioxygenase domain); HEAR2503 (Monooxygenase, FAD binding); HEAR2527 (Conserved hypothetical protein); HEAR2528 (Conserved hypothetical protein); HEAR2529 (Putative phosphoribosyltransferase); HEAR2530 (Putative erythromycin esterase); HEAR3390 (Conserved hypothetical protein)
Mixed, incl. tRNA uridine(34) hydroxylase, and Hemerythrin HHE cation binding domain: HEAR3280 (Conserved hypothetical protein); HEAR3281 (Hypothetical protein); HEAR3282 (Conserved hypothetical protein, putative sulfurtransferase); HEAR3283 (Putative pseudouridylate synthase 23S RNA-specific); HEAR3284 (Hypothetical protein)
Mixed, incl. Protein of unknown function DUF488: HEAR0676 (Conserved hypothetical protein); HEAR0677 (Hypothetical protein); HEAR0678 (Hypothetical protein); HEAR0679 (Hypothetical protein); HEAR1835 (Conserved hypothetical protein); HEAR1836 (Conserved hypothetical protein); HEAR2046 (Conserved hypothetical protein)
Mixed, incl. Pyridoxine biosynthesis, and Small GTP-binding protein domain: nagZ (Beta-hexosaminidase (N-acetyl-beta-glucosaminidase) (Beta-N-acetylhexo); acpS (Holo-[acyl-carrier-protein] synthase (CoA:apo-[acyl-carrier-protein] p); pdxJ (Pyridoxine 5'-phosphate synthase (PNP synthase)); recO (DNA repair protein recO (Recombination protein O)); era (GTP-binding protein Era); rnc (Ribonuclease III); lepB (Signal peptidase I (SPase I) (Leader peptidase I)); lepA (GTP-binding protein LepA); HEAR2067 (Conserved hypothetical protein, putative glutaredoxin); mucD (Peptidase S1); HEAR2069 (Putative negative regulator of sigma E activity); HEAR2070 (Putative anti sigma-E protein RseA, N-terminal); rpoE (RNA polymerase sigma-E factor (Sigma-24)); HEAR2072 (Hypothetical protein); pdxH (Pyridoxamine 5'-phosphate oxidase (PNP/PMP oxidase) (PNPOx)); HEAR2599 (Conserved hypothetical protein, putative hemerythrin domain); HEAR2600 (Conserved hypothetical protein, putative molybdenum cofactor biosynthe)
Mixed, incl. Outer membrane efflux protein, and RND efflux pump, membrane fusion protein, barrel-sandwich domain: HEAR0034 (Putative transcription elongation factor GreB); HEAR0035 (Hypothetical protein); HEAR0036 (Putative TonB-dependent siderophore receptor); HEAR0037 (Hypothetical protein); HEAR0038 (Hypothetical protein); HEAR0039 (Putative transcriptional regulator, TetR family); HEAR0040 (Putative outer membrane efflux protein); HEAR0041 (Putative Secretion protein HlyD); HEAR0042 (Putative Acriflavin resistance/Multidrug efflux transporter AcrB); HEAR0043 (Conserved hypothetical protein, putative GlcNAc-PI de-N-acetylase); HEAR0044 (Hypothetical protein); HEAR0532 (Putative outer membrane efflux protein); HEAR0533 (Putative Cation efflux system protein cusB precursor); cusA1 (Cation efflux system protein CusA); HEAR0535 (Conserved hypothetical protein, putative cation efflux system protein ); HEAR0933 (Putative macrolide transporter subunit MacA); macB (Macrolide export ATP-binding/permease protein macB); HEAR0935 (Putative outer membrane protein); HEAR0983 (Putative transcription regulators (MarR family)); HEAR0984 (Putative RND efflux system outer membrane lipoprotein NodT); emrA (Multidrug resistance protein A); emrB (Multidrug resistance protein B); HEAR1042 (Putative Secretion protein HlyD); mdtC (Multidrug resistance protein MdtC (Multidrug transporter MdtC)); HEAR1554 (Conserved hypothetical protein); cusA2 (Cation efflux system protein CusA); HEAR1556 (Putative Cation efflux system protein cusB precursor); HEAR1557 (Putative outer membrane efflux protein); czcC2 (Cobalt-zinc-cadmium resistance protein czcC precursor (Cation efflux s); czcB2 (Cobalt-zinc-cadmium resistance protein CzcB (Cation efflux system prot); czcA2 (Cobalt-zinc-cadmium resistance protein CzcA (Cation efflux system prot); czcA3 (Cobalt-zinc-cadmium resistance protein CzcA (Cation efflux system prot); HEAR1613 (Putative Secretion protein HlyD (partial Cobalt-zinc-cadmium resistanc); czcC3 (Cobalt-zinc-cadmium resistance protein CzcC precursor (Cation efflux s); HEAR1928 (Conserved hypothetical protein); HEAR1929 (Putative ABC transporter, xenobiotic ATPase); HEAR1930 (Hypothetical protein, putative membrane proteine); HEAR1931 (Putative type I secretion membrane fusion protein, HlyD); HEAR1932 (Hypothetical protein); HEAR1933 (Conserved hypothetical protein, putative outer membrane efflux protein); HEAR2352 (Conserved hypothetical protein, putative nitroreductase); HEAR2353 (ABC transporter, ATP-binding protein); HEAR2354 (Conserved hypothetical protein, putative membrane protein); HEAR2355 (Putative RND efflux system, outer membrane lipoprotein, NodT); HEAR2356 (Putative ABC-type transport system, permease component); acrA1 (Acriflavine resistance protein A); acrB1 (Acriflavine resistance protein B); oprM1 (Outer membrane protein oprM); oprM2 (Outer membrane protein oprM); HEAR2710 (Putative type I secretion outer membrane efflux TolC protein); acrA2 (Acriflavine resistance protein A); acrB2 (Acriflavine resistance protein B); oprM3 (Outer membrane protein oprM); cusA3 (Cation efflux system protein CusA); HEAR3244 (Putative heavy metal efflux system protein)
Mixed, incl. Outer membrane efflux protein, and RND efflux pump, membrane fusion protein, barrel-sandwich domain: HEAR0532 (Putative outer membrane efflux protein); HEAR0533 (Putative Cation efflux system protein cusB precursor); cusA1 (Cation efflux system protein CusA); HEAR0535 (Conserved hypothetical protein, putative cation efflux system protein ); HEAR0933 (Putative macrolide transporter subunit MacA); macB (Macrolide export ATP-binding/permease protein macB); HEAR0935 (Putative outer membrane protein); HEAR0983 (Putative transcription regulators (MarR family)); HEAR0984 (Putative RND efflux system outer membrane lipoprotein NodT); emrA (Multidrug resistance protein A); emrB (Multidrug resistance protein B); HEAR1042 (Putative Secretion protein HlyD); mdtC (Multidrug resistance protein MdtC (Multidrug transporter MdtC)); HEAR1554 (Conserved hypothetical protein); cusA2 (Cation efflux system protein CusA); HEAR1556 (Putative Cation efflux system protein cusB precursor); HEAR1557 (Putative outer membrane efflux protein); czcC2 (Cobalt-zinc-cadmium resistance protein czcC precursor (Cation efflux s); czcB2 (Cobalt-zinc-cadmium resistance protein CzcB (Cation efflux system prot); czcA2 (Cobalt-zinc-cadmium resistance protein CzcA (Cation efflux system prot); czcA3 (Cobalt-zinc-cadmium resistance protein CzcA (Cation efflux system prot); HEAR1613 (Putative Secretion protein HlyD (partial Cobalt-zinc-cadmium resistanc); czcC3 (Cobalt-zinc-cadmium resistance protein CzcC precursor (Cation efflux s); HEAR1928 (Conserved hypothetical protein); HEAR1929 (Putative ABC transporter, xenobiotic ATPase); HEAR1930 (Hypothetical protein, putative membrane proteine); HEAR1931 (Putative type I secretion membrane fusion protein, HlyD); HEAR1932 (Hypothetical protein); HEAR1933 (Conserved hypothetical protein, putative outer membrane efflux protein); HEAR2352 (Conserved hypothetical protein, putative nitroreductase); HEAR2353 (ABC transporter, ATP-binding protein); HEAR2354 (Conserved hypothetical protein, putative membrane protein); HEAR2355 (Putative RND efflux system, outer membrane lipoprotein, NodT); HEAR2356 (Putative ABC-type transport system, permease component); acrA1 (Acriflavine resistance protein A); acrB1 (Acriflavine resistance protein B); oprM1 (Outer membrane protein oprM); oprM2 (Outer membrane protein oprM); HEAR2710 (Putative type I secretion outer membrane efflux TolC protein); acrA2 (Acriflavine resistance protein A); acrB2 (Acriflavine resistance protein B); oprM3 (Outer membrane protein oprM); cusA3 (Cation efflux system protein CusA); HEAR3244 (Putative heavy metal efflux system protein)
Mixed, incl. Outer membrane efflux protein, and RND efflux pump, membrane fusion protein, barrel-sandwich domain: HEAR0532 (Putative outer membrane efflux protein); HEAR0533 (Putative Cation efflux system protein cusB precursor); cusA1 (Cation efflux system protein CusA); HEAR0535 (Conserved hypothetical protein, putative cation efflux system protein ); HEAR0933 (Putative macrolide transporter subunit MacA); macB (Macrolide export ATP-binding/permease protein macB); HEAR0935 (Putative outer membrane protein); HEAR0983 (Putative transcription regulators (MarR family)); HEAR0984 (Putative RND efflux system outer membrane lipoprotein NodT); emrA (Multidrug resistance protein A); emrB (Multidrug resistance protein B); HEAR1042 (Putative Secretion protein HlyD); mdtC (Multidrug resistance protein MdtC (Multidrug transporter MdtC)); HEAR1554 (Conserved hypothetical protein); cusA2 (Cation efflux system protein CusA); HEAR1556 (Putative Cation efflux system protein cusB precursor); HEAR1557 (Putative outer membrane efflux protein); czcC2 (Cobalt-zinc-cadmium resistance protein czcC precursor (Cation efflux s); czcB2 (Cobalt-zinc-cadmium resistance protein CzcB (Cation efflux system prot); czcA2 (Cobalt-zinc-cadmium resistance protein CzcA (Cation efflux system prot); czcA3 (Cobalt-zinc-cadmium resistance protein CzcA (Cation efflux system prot); HEAR1613 (Putative Secretion protein HlyD (partial Cobalt-zinc-cadmium resistanc); czcC3 (Cobalt-zinc-cadmium resistance protein CzcC precursor (Cation efflux s); HEAR2352 (Conserved hypothetical protein, putative nitroreductase); HEAR2353 (ABC transporter, ATP-binding protein); HEAR2354 (Conserved hypothetical protein, putative membrane protein); HEAR2355 (Putative RND efflux system, outer membrane lipoprotein, NodT); HEAR2356 (Putative ABC-type transport system, permease component); acrA1 (Acriflavine resistance protein A); acrB1 (Acriflavine resistance protein B); oprM1 (Outer membrane protein oprM); oprM2 (Outer membrane protein oprM); HEAR2710 (Putative type I secretion outer membrane efflux TolC protein); acrA2 (Acriflavine resistance protein A); acrB2 (Acriflavine resistance protein B); oprM3 (Outer membrane protein oprM); cusA3 (Cation efflux system protein CusA); HEAR3244 (Putative heavy metal efflux system protein)
Mixed, incl. beta-Lactam resistance, and RND efflux system, outer membrane lipoprotein, NodT: HEAR0933 (Putative macrolide transporter subunit MacA); macB (Macrolide export ATP-binding/permease protein macB); HEAR0935 (Putative outer membrane protein); HEAR0983 (Putative transcription regulators (MarR family)); HEAR0984 (Putative RND efflux system outer membrane lipoprotein NodT); emrA (Multidrug resistance protein A); emrB (Multidrug resistance protein B); HEAR1042 (Putative Secretion protein HlyD); mdtC (Multidrug resistance protein MdtC (Multidrug transporter MdtC)); HEAR2352 (Conserved hypothetical protein, putative nitroreductase); HEAR2353 (ABC transporter, ATP-binding protein); HEAR2354 (Conserved hypothetical protein, putative membrane protein); HEAR2355 (Putative RND efflux system, outer membrane lipoprotein, NodT); HEAR2356 (Putative ABC-type transport system, permease component); acrA1 (Acriflavine resistance protein A); acrB1 (Acriflavine resistance protein B); oprM1 (Outer membrane protein oprM); oprM2 (Outer membrane protein oprM); HEAR2710 (Putative type I secretion outer membrane efflux TolC protein); acrA2 (Acriflavine resistance protein A); acrB2 (Acriflavine resistance protein B); oprM3 (Outer membrane protein oprM)
